DTDP-L-rhamnose biosynthesis in Rariglobus hedericola

Class: Carbohydrate biosynthesis. Proteins placed by automatic annotation (unreviewed entries).

Member: dTDP-4-dehydrorhamnose reductase (EC 1.1.1.133). Genes: FPL22_16500 (A0A556QGU9), rfbD (FPL22_06560, A0A556QQP8)
  dTDP-beta-L-rhamnose + NADP(+) = dTDP-4-dehydro-beta-L-rhamnose + NADPH + H(+) [RHEA:21796]
